16bestgem Dictyota dichotoma MALE: vitamin K-epoxide cycle
Organism: Dictyota dichotoma
3 reactions and 2 genes.

- vitamin K 2,3-epoxide + a protein with reduced L-cysteine residues => phylloquinone + H2O + a protein with a disulfide bond in the cytosol. 2-Methyl-3-phytyl-1,4-naphthoquinone:oxidized-dithiothreitol, encoded by D_dichotoma_M_contig70_17900_1.
- phylloquinone + a protein with reduced L-cysteine residues => phylloquinol + a protein with a disulfide bond in the cytosol. RXN-19672, encoded by D_dichotoma_M_contig70_17900_1.
- CO2 + a [protein]-α-L-glutamate + phylloquinol + dioxygen => a [protein] 4-carboxy-L-glutamate + vitamin K 2,3-epoxide + H+ + H2O in the cytosol. gamma-glutamyl carboxylase, encoded by D_dichotoma_M_contig2190_7280_1.

Genes: D_dichotoma_M_contig70_17900_1, D_dichotoma_M_contig2190_7280_1